Dimethylallyl diphosphate biosynthesis in Micromonospora inyonensis

Class: Isoprenoid biosynthesis. Proteins placed by automatic annotation (unreviewed entries).

Sub-pathway: dimethylallyl diphosphate from (2E)-4-hydroxy-3-methylbutenyl diphosphate
Step 1 of 1: 4-hydroxy-3-methylbut-2-enyl diphosphate reductase (EC 1.17.7.4). Genes: ispH (GA0074694_2485, A0A1C6RNT1)
  dimethylallyl diphosphate + 2 oxidized [2Fe-2S]-[ferredoxin] + H2O = (2E)-4-hydroxy-3-methylbut-2-enyl diphosphate + 2 reduced [2Fe-2S]-[ferredoxin] + 2 H(+) [RHEA:24825]
  isopentenyl diphosphate + 2 oxidized [2Fe-2S]-[ferredoxin] + H2O = (2E)-4-hydroxy-3-methylbut-2-enyl diphosphate + 2 reduced [2Fe-2S]-[ferredoxin] + 2 H(+) [RHEA:24488]

Sub-pathway: dimethylallyl diphosphate from isopentenyl diphosphate
Step 1 of 1: isopentenyl-diphosphate Delta-isomerase (EC 5.3.3.2). Genes: idi (GA0074694_1601, A0A1C6RH02)
  isopentenyl diphosphate = dimethylallyl diphosphate [RHEA:23284]
